Organism: Ahniella affigens. Proteins placed by automatic annotation (unreviewed entries).

Sub-pathway: FMN from riboflavin (ATP route)
Step 1 of 1: riboflavin kinase (EC 2.7.1.26); FAD synthase (EC 2.7.7.2). Genes: C7S18_16290 (A0A2P1PV01)
  riboflavin + ATP = FMN + ADP + H(+) [RHEA:14357]
  FMN + ATP + H(+) = FAD + diphosphate [RHEA:17237]

Pathway: FMN biosynthesis (cofactor biosynthesis) in Ahniella affigens.
